Biotin biosynthesis in Pararhodospirillum photometricum DSM 122

Class: Cofactor biosynthesis. Proteins placed by automatic annotation (unreviewed entries).

Sub-pathway: 7,8-diaminononanoate from 8-amino-7-oxononanoate (SAM route)
Step 1 of 1: adenosylmethionine--8-amino-7-oxononanoate transaminase (EC 2.6.1.62). Genes: bioA (RSPPHO_01351, H6SJ12)
  (8S)-8-amino-7-oxononanoate + S-adenosyl-L-methionine = S-adenosyl-4-methylsulfanyl-2-oxobutanoate + (7R,8S)-7,8-diammoniononanoate [RHEA:16861]

Sub-pathway: biotin from 7,8-diaminononanoate
Step 1 of 2: dethiobiotin synthase (EC 6.3.3.3). Genes: bioD (RSPPHO_01350, H6SJ11)
  (7R,8S)-7,8-diammoniononanoate + CO2 + ATP = (4R,5S)-dethiobiotin + ADP + phosphate + 3 H(+) [RHEA:15805]
  (7R,8S)-8-amino-7-(carboxyamino)nonanoate + ATP = (4R,5S)-dethiobiotin + ADP + phosphate + H(+) [RHEA:63684]
Step 2 of 2: biotin synthase (EC 2.8.1.6). Genes: bioB3 (RSPPHO_01192, H6SSD9)
  (4R,5S)-dethiobiotin + (sulfur carrier)-SH + 2 reduced [2Fe-2S]-[ferredoxin] + 2 S-adenosyl-L-methionine = (sulfur carrier)-H + biotin + 2 5'-deoxyadenosine + 2 L-methionine + 2 oxidized [2Fe-2S]-[ferredoxin] [RHEA:22060]

Not placed at a step:
Member. Genes: fabH2 (RSPPHO_01352, H6SJ13)
  glutaryl-CoA + malonyl-[ACP] + H(+) = 3-oxo-6-carboxyhexanoyl-[ACP] + CO2 + CoA [RHEA:67904]
  malonyl-[ACP] + an acyl-CoA + H(+) = a 3-oxoacyl-[ACP] + CO2 + CoA [RHEA:44448]
